Gut microbiome atlas model msp_0539: Fluorobenzoate degradation
Organism: unclassified Roseburia (metagenomic species pangenome msp_0539)
5 reactions.
The model file names no subsystems; reactions are grouped by the subsystem or pathway that their identifiers have in BiGG, VMH, KEGG or MetaCyc, so a group may be only a fragment of its pathway.

1. 2-fluorobenzoate,NADH:oxygen oxidoreductase (1,2-hydroxylating), EC 1.14.12.10
   NADH + O2 + H+ + 2-Fluorobenzoate -> NAD + 2-Fluorocyclohexadiene-cis,cis-1,2-diol-1-carboxylate  (cytosol)

2. 2-fluorobenzoate,NADH:oxygen oxidoreductase (1,2-hydroxylating), EC 1.14.12.10
   NADH + O2 + H+ + 2-Fluorobenzoate -> NAD + 6-Fluorocyclohexadiene-cis,cis-1,2-diol-1-carboxylate  (cytosol)

3. 3-fluorobenzoate,NADH:oxygen oxidoreductase (1,2-hydroxylating), EC 1.14.12.10
   NADH + O2 + H+ + 3-Fluorobenzoate -> NAD + 3-Fluorocyclohexadiene-cis,cis-1,2-diol-1-carboxylate  (cytosol)

4. 3-fluorobenzoate,NADH:oxygen oxidoreductase (1,2-hydroxylating), EC 1.14.12.10
   NADH + O2 + H+ + 3-Fluorobenzoate -> NAD + 5-Fluorocyclohexadiene-cis,cis-1,2-diol-1-carboxylate  (cytosol)

5. 4-fluorobenzoate,NADH:oxygen oxidoreductase (1,2-hydroxylating), EC 1.14.12.10
   NADH + O2 + H+ + 4-Fluorobenzoate -> NAD + 4-Fluorocyclohexadiene-cis,cis-1,2-diol-1-carboxylate  (cytosol)